Cell division > mitochondrion/peroxisome binary fission > peroxisome fission
Lotus japonicus, MapMan bin assignment (MapMan store resource 543)

Identifier: 13.6.6
Parent bin: Cell division > mitochondrion/peroxisome binary fission
Child terms with annotated genes: Cell division > mitochondrion/peroxisome binary fission > peroxisome fission > peroxisomal fission factor (PEX11) (3); Cell division > mitochondrion/peroxisome binary fission > peroxisome fission > PEX11-repression factor (FHA3) (1)

Cell division > mitochondrion/peroxisome binary fission > peroxisome fission > peroxisomal fission factor (PEX11) (3):
- lotjagi5g1v0018500
- lotjagi3g1v0545000
- lotjagi1g1v0468800

Cell division > mitochondrion/peroxisome binary fission > peroxisome fission > PEX11-repression factor (FHA3) (1):
lotjagi4g1v0368000
